Organism: Polynucleobacter hirudinilacicola. Proteins placed by automatic annotation (unreviewed entries).

Sub-pathway: N(2)-acetyl-L-ornithine from L-glutamate
Step 1 of 4: amino-acid N-acetyltransferase (EC 2.3.1.1). Genes: argA (B6A14_07085, A0A210RYN8)
  L-glutamate + acetyl-CoA = N-acetyl-L-glutamate + CoA + H(+) [RHEA:24292]
Step 1 of 4: amino-acid N-acetyltransferase (EC 2.3.1.1); glutamate N-acetyltransferase (EC 2.3.1.35). Genes: argJ (B6A14_00180, A0A210RZM6)
  L-glutamate + acetyl-CoA = N-acetyl-L-glutamate + CoA + H(+) [RHEA:24292]
  N(2)-acetyl-L-ornithine + L-glutamate = N-acetyl-L-glutamate + L-ornithine [RHEA:15349]
Step 2 of 4: acetylglutamate kinase (EC 2.7.2.8). Genes: argB (B6A14_01530, A0A210S0A9)
  N-acetyl-L-glutamate + ATP = N-acetyl-L-glutamyl 5-phosphate + ADP [RHEA:14629]
Step 3 of 4: N-acetyl-gamma-glutamyl-phosphate reductase (EC 1.2.1.38). Genes: argC (B6A14_00860, A0A210RZY1)
  N-acetyl-L-glutamate 5-semialdehyde + phosphate + NADP(+) = N-acetyl-L-glutamyl 5-phosphate + NADPH + H(+) [RHEA:21588]
Step 4 of 4: acetylornithine transaminase (EC 2.6.1.11). Genes: argD (B6A14_05355, A0A210RW49)
  N(2)-acetyl-L-ornithine + 2-oxoglutarate = N-acetyl-L-glutamate 5-semialdehyde + L-glutamate [RHEA:18049]

Sub-pathway: carbamoyl phosphate from bicarbonate
Step 1 of 1: carbamoyl-phosphate synthase (glutamine-hydrolyzing) (EC 6.3.5.5). Genes: carA (B6A14_08630, A0A210RYL4)
  hydrogencarbonate + L-glutamine + 2 ATP + H2O = carbamoyl phosphate + L-glutamate + 2 ADP + phosphate + 2 H(+) [RHEA:18633]
  L-glutamine + H2O = L-glutamate + NH4(+) [RHEA:15889]
Step 1 of 1: carbamoyl-phosphate synthase (glutamine-hydrolyzing) (EC 6.3.5.5); carbamoyl-phosphate synthase (ammonia) (EC 6.3.4.16). Genes: carB (B6A14_08625, A0A210RXV4)
  hydrogencarbonate + L-glutamine + 2 ATP + H2O = carbamoyl phosphate + L-glutamate + 2 ADP + phosphate + 2 H(+) [RHEA:18633]
  hydrogencarbonate + NH4(+) + 2 ATP = carbamoyl phosphate + 2 ADP + phosphate + 2 H(+) [RHEA:18029]

Sub-pathway: L-arginine from L-ornithine and carbamoyl phosphate
Step 1 of 3: ornithine carbamoyltransferase (EC 2.1.3.3). Genes: B6A14_05465 (A0A210RWC5)
  carbamoyl phosphate + L-ornithine = L-citrulline + phosphate + H(+) [RHEA:19513]
Step 2 of 3: argininosuccinate synthase (EC 6.3.4.5). Genes: argG (B6A14_05460, A0A210RW68)
  L-citrulline + L-aspartate + ATP = 2-(N(omega)-L-arginino)succinate + AMP + diphosphate + H(+) [RHEA:10932]
Step 3 of 3: argininosuccinate lyase (EC 4.3.2.1). Genes: argH (B6A14_00755, A0A210S041)
  2-(N(omega)-L-arginino)succinate = fumarate + L-arginine [RHEA:24020]

Pathway: L-arginine biosynthesis (amino-acid biosynthesis) in Polynucleobacter hirudinilacicola.
